A KEGG organism pathway
Organism: Paenarthrobacter sp. GOM3 (Prokaryotes > Bacteria > Actinomycetota > Paenarthrobacter)
Projected from a reference pathway through KEGG orthologs, so not all of it need apply to this organism.

[Interactions and regulation (reference wiring, genes placed by orthology)]
  IRJ34_12725 [iscS]/IRJ34_13605 [iscS] activates IRJ34_03750 [TST]/IRJ34_09050 [TST]/IRJ34_13160 [TST].
  IRJ34_07870 [moaD]/IRJ34_20070 [moaD] binds moeB.
  IRJ34_07870 [moaD]/IRJ34_20070 [moaD] activates IRJ34_07910 [MOCS2B].
  IRJ34_12725 [iscS]/IRJ34_13605 [iscS] activates moeB.

[Genes]
  IRJ34_12725: cysteine desulfurase family protein [K04487; EC 2.8.1.7]
  IRJ34_13605: cysteine desulfurase family protein [K04487; EC 2.8.1.7]
  IRJ34_03750: sulfurtransferase [K01011; EC 2.8.1.1, 2.8.1.2]
  IRJ34_09050: sulfurtransferase [K01011; EC 2.8.1.1, 2.8.1.2]
  IRJ34_13160: sulfurtransferase [K01011; EC 2.8.1.1, 2.8.1.2]
  mnmA (IRJ34_13595): (GenBank) tRNA 2-thiouridine(34) synthase MnmA [K00566; EC 2.8.1.13]
  IRJ34_07910: molybdenum cofactor biosynthesis protein MoaE [K03635; EC 2.8.1.12]
  moaA (IRJ34_07875): (GenBank) GTP 3',8-cyclase MoaA [K03639; EC 4.1.99.22]
  IRJ34_07870: MoaD/ThiS family protein [K03636]
  IRJ34_20070: MoaD/ThiS family protein [K03636]
  moeB (IRJ34_13830): (GenBank) molybdopterin-synthase adenylyltransferase MoeB [K21147; EC 2.7.7.80, 2.7.7.-, 2.8.1.11, 2.8.1.-]
  moaC (IRJ34_07900): (GenBank) cyclic pyranopterin monophosphate synthase MoaC [K03637; EC 4.6.1.17]
  thiS (IRJ34_13855): (GenBank) sulfur carrier protein ThiS [K03154]

Name of this pathway: Sulfur relay system - Paenarthrobacter sp. GOM3
KEGG pathway pago04122
Class: Genetic Information Processing > Folding, sorting and degradation
